Organism: Nesterenkonia aurantiaca. Proteins placed by automatic annotation (unreviewed entries).

Member. Genes: EV640_10719 (A0A4R7G088)
  1,2-di-(9Z-octadecenoyl)-sn-glycero-3-cytidine-5'-diphosphate + 1D-myo-inositol 3-phosphate = 1,2-di-(9Z-octadecenoyl)-sn-glycero-3-phospho-(1D-myo-inositol-3-phosphate) + CMP + H(+) [RHEA:61216]
  a CDP-1,2-diacyl-sn-glycerol + 1D-myo-inositol 3-phosphate = a 1,2-diacyl-sn-glycero-3-phospho-(1D-myo-inositol-3-phosphate) + CMP + H(+) [RHEA:60504]

Pathway: phosphatidylinositol phosphate biosynthesis (phospholipid metabolism) in Nesterenkonia aurantiaca.
